Morganella morganii 41
======================

Carbohydrate-active enzymes of this genome, by CAZy family (locus or protein name [GenBank protein]).
Taxonomy ID: 582
Lineage: cellular organisms; Bacteria; Pseudomonadati; Pseudomonadota; Gammaproteobacteria; Enterobacterales; Morganellaceae; Morganella
Glycoside Hydrolases (GH) in 18 proteins; GlycosylTransferases (GT) in 33 proteins; Carbohydrate Esterases (CE) in 4 proteins; Auxiliary Activitys (AA) in 1 proteins; Carbohydrate-Binding Modules (CBM) in 3 proteins

GH2
  Q7W74_06020 (EbgA) [WZP23492.1]
GH3
  Q7W74_17105 [WZP22108.1]
  Q7W74_06835 (NagZ) [WZP23635.1]
GH23
  Q7W74_14700 (MltC) [WZP21655.1]
  Q7W74_12040 (MltF) [WZP21163.1]
  Q7W74_08130 [WZP23884.1]
  Q7W74_16830 (SltY) [WZP22057.1]
GH23+CBM50+CBM50
  Q7W74_15030 (MltD) [WZP21715.1]
GH24
  Q7W74_07040 [WZP23674.1]
  Q7W74_07325 [WZP23726.1]
  Q7W74_11025 [WZP20972.1]
GH32
  Q7W74_03430 [WZP23000.1]
GH73
  Q7W74_11510 (FlgJ) [WZP21063.1]
GH102
  Q7W74_16380 (MltA) [WZP21972.1]
GH103
  Q7W74_10000 [WZP20781.1]
GHnc
  Q7W74_02900 [WZP22902.1]
  Q7W74_10240 [WZP20825.1]
  Q7W74_06800 (MltG) [WZP23628.1]
GT2
  Q7W74_07985 [WZP23855.1]
  Q7W74_11305 [WZP21023.1]
  Q7W74_18390 [WZP22337.1]
  Q7W74_08195 (ArnC) [WZP23896.1]
GT4
  Q7W74_18375 [WZP22334.1]
  Q7W74_10850 [WZP20942.1]
  Q7W74_18370 [WZP22333.1]
GT9
  Q7W74_10795 [WZP20931.1]
  Q7W74_18360 (RfaC) [WZP22331.1]
  Q7W74_18380 (RfaQ) [WZP22335.1]
  Q7W74_18355 (RfaF) [WZP22330.1]
GT19
  Q7W74_16220 (LpxB) [WZP21942.1]
GT25
  Q7W74_04005 (fragment) [WZP23109.1]
  Q7W74_04890 [WZP23278.1]
GT26
  Q7W74_01320 (WecG) [WZP22615.1]
GT28
  Q7W74_05560 (MurG) [WZP23408.1]
GT30
  Q7W74_18385 (WaaA) [WZP22336.1]
GT51
  Q7W74_03960 (MtgA) [WZP23102.1]
  Q7W74_00390 (MrcA) [WZP22449.1]
  Q7W74_15215 (MrcB) [WZP21751.1]
  Q7W74_11910 (PbpC) [WZP21137.1]
  Q7W74_04110 (PbpC) [WZP23130.1]
GT56
  Q7W74_01310 [WZP22613.1]
GT60
  Q7W74_04910 [WZP23282.1]
GT83
  Q7W74_08210 (ArnT) [WZP23899.1]
  Q7W74_08225 (ArnT) [WZP23901.1]
GT101
  Q7W74_18510 [WZP22359.1]
GT119
  Q7W74_14170 (MrdB) [WZP21561.1]
  Q7W74_05555 (FtsW) [WZP23407.1]
GT120
  Q7W74_01315 (WzyE) [WZP22614.1]
GT121
  Q7W74_18405 (fragment) [WZP24245.1]
GTnc
  Q7W74_18410 [WZP24246.1]
  Q7W74_01990 (fragment) [WZP22736.1]
CE9
  Q7W74_05095 (NagA) [WZP23318.1]
  Q7W74_09725 (fragment) [WZP20727.1]
  Q7W74_14010 (NagA) [WZP21536.1]
CE11
  Q7W74_05590 (LpxC) [WZP23414.1]
AA10
  Q7W74_00170 [WZP22413.1]
CBM50
  Q7W74_16055 (NlpD) [WZP21917.1]
  Q7W74_10170 (MepM) [WZP24189.1]